RNA biosynthesis > RNA polymerase II-dependent transcription > transcription termination > helicase (SEN1)
Lactuca sativa, MapMan bin assignment (PLAZA 5.0)

Identifier: 15.3.6.1
Parent bin: RNA biosynthesis > RNA polymerase II-dependent transcription > transcription termination

Genes assigned to this bin (1):
- Lsat_1_v5_gn_4_106301
